Protein modification > phosphorylation > TKL protein kinase superfamily > protein kinase (LRR-XII)
Setaria viridis, MapMan bin assignment (PLAZA 5.0)

Identifier: 18.4.1.12
Parent bin: Protein modification > phosphorylation > TKL protein kinase superfamily

Genes assigned to this bin (56):
- LOC117860757 (receptor kinase-like protein Xa21)
- Sevir.6G126800
- LOC117863025 (uncharacterized LOC117863025)
- LOC117845943 (uncharacterized LOC117845943)
- LOC117849929 (uncharacterized LOC117849929)
- LOC117855044 (uncharacterized LOC117855044)
- LOC117852430 (putative leucine-rich repeat receptor-like serine/threonine-protein kinase At2g24130)
- LOC117860856 (uncharacterized LOC117860856)
- LOC117858531 (uncharacterized LOC117858531)
- LOC117860633 (receptor kinase-like protein Xa21)
- Sevir.1G036307
- Sevir.9G300300
- LOC117867112 (receptor kinase-like protein Xa21)
- LOC117834537 (uncharacterized LOC117834537)
- LOC117864752 (uncharacterized LOC117864752)
- LOC117851919 (uncharacterized LOC117851919)
- LOC117834209 (uncharacterized LOC117834209)
- LOC117851977 (uncharacterized LOC117851977)
- LOC117859879 (receptor kinase-like protein Xa21)
- LOC117833751 (putative receptor-like protein kinase At3g47110)
- LOC117845836 (uncharacterized LOC117845836)
- LOC117847436 (uncharacterized LOC117847436)
- LOC140222521 (uncharacterized LOC140222521)
- LOC117845397 (uncharacterized LOC117845397)
- LOC117844945 (receptor kinase-like protein Xa21)
- LOC117860564 (receptor kinase-like protein Xa21)
- LOC140222523 (uncharacterized LOC140222523)
- LOC117833611 (uncharacterized LOC117833611)
- LOC117853170 (uncharacterized LOC117853170)
- LOC117854312 (uncharacterized LOC117854312)
- LOC117866904 (probable LRR receptor-like serine/threonine-protein kinase At3g47570)
- LOC117853101 (uncharacterized LOC117853101)
- Sevir.9G035200
- LOC117837927 (uncharacterized LOC117837927)
- LOC117860671 (receptor kinase-like protein Xa21)
- LOC117833576 (receptor kinase-like protein Xa21)
- LOC117848721 (receptor kinase-like protein Xa21)
- LOC117866943 (LRR receptor-like serine/threonine-protein kinase EFR)
- LOC117863500 (receptor kinase-like protein Xa21)
- LOC117851294 (uncharacterized LOC117851294)
- LOC117833434 (uncharacterized LOC117833434)
- LOC117859026 (uncharacterized LOC117859026)
- LOC117865667 (uncharacterized LOC117865667)
- Sevir.5G284100
- LOC117834203 (uncharacterized LOC117834203)
- Sevir.1G237000
- LOC117850212 (uncharacterized LOC117850212)
- LOC117834113 (probable LRR receptor-like serine/threonine-protein kinase At3g47570)
- LOC117866529 (uncharacterized LOC117866529)
- LOC117835244 (uncharacterized LOC117835244)
- LOC117867111 (receptor kinase-like protein Xa21)
- LOC117850211 (uncharacterized LOC117850211)
- LOC117842283 (uncharacterized LOC117842283)
- LOC117850569 (uncharacterized LOC117850569)
- LOC117862012 (uncharacterized LOC117862012)
- LOC117860660 (receptor kinase-like protein Xa21)
